Motor proteins - Antechinus flavipes (yellow-footed antechinus)
KEGG pathway afz04814
Organism: Antechinus flavipes (yellow-footed antechinus) (Eukaryotes > Animals > Mammals > other Metatheria)
Projected from a reference pathway through KEGG orthologs, so not all of it need apply to this organism.
Class: Cellular Processes > Cell motility

Genes:
- DYNC1H1 (127549899): LOW QUALITY PROTEIN: cytoplasmic dynein 1 heavy chain 1 [K10413]
- DYNC2H1 (127554929): cytoplasmic dynein 2 heavy chain 1 isoform X1 [K10414]
- DYNC1I1 (127564156): cytoplasmic dynein 1 intermediate chain 1 isoform X1 [K10415]
- 127550430: LOW QUALITY PROTEIN: cytoplasmic dynein 1 intermediate chain 2-like [K10415]
- DYNC1I2 (127557772): cytoplasmic dynein 1 intermediate chain 2 isoform X1 [K10415]
- DYNC1LI1 (127539296): cytoplasmic dynein 1 light intermediate chain 1 [K10416]
- DYNC1LI2 (127547943): cytoplasmic dynein 1 light intermediate chain 2 isoform X1 [K10416]
- DYNC2LI1 (127548032): LOW QUALITY PROTEIN: cytoplasmic dynein 2 light intermediate chain 1 [K10417]
- 127555227: dynein light chain 1, cytoplasmic-like [K10418]
- DYNLL1 (127545559): dynein light chain 1, cytoplasmic [K10418]
- DYNLL2 (127559996): dynein light chain 2, cytoplasmic [K10418]
- DYNLRB1 (127550341): dynein light chain roadblock-type 1 [K10419]
- DYNLRB2 (127547982): dynein light chain roadblock-type 2 [K10419]
- DYNLT1 (127562367): dynein light chain Tctex-type 1 [K10420]
- DYNLT3 (127553928): dynein light chain Tctex-type 3 [K10420]
- DYNLT2 (127559737): dynein light chain Tctex-type protein 2 [K25419]
- DYNLT4 (127563427): dynein light chain Tctex-type 4 isoform X1 [K25420]
- DYNLT5 (127560520): dynein light chain Tctex-type 5 [K25421]
- DNAH11 (127564695): dynein axonemal heavy chain 11 [K10408]
- DNAH3 (127564723): dynein axonemal heavy chain 3 [K10408]
- DNAH12 (127550497): LOW QUALITY PROTEIN: dynein axonemal heavy chain 12 [K10408]
- DNAH5 (127546146): dynein axonemal heavy chain 5 [K10408]
- DNAH6 (127547425): dynein axonemal heavy chain 6 [K10408]
- DNAH17 (127560691): dynein axonemal heavy chain 17 [K10408]
- DNAH1 (127554081): dynein axonemal heavy chain 1 [K10408]
- DNAH9 (127560726): dynein axonemal heavy chain 9 [K10408]
- DNAH2 (127560865): dynein axonemal heavy chain 2 [K10408]
- DNAH7 (127554450): dynein axonemal heavy chain 7 [K10408]
- DNAH14 (127561272): dynein axonemal heavy chain 14 [K10408]
- DNAH10 (127548478): dynein axonemal heavy chain 10 [K10408]
- DNAH8 (127561695): dynein axonemal heavy chain 8 [K10408]
- DNAI1 (127540912): dynein axonemal intermediate chain 1 [K10409]
- DNAI2 (127560509): dynein axonemal intermediate chain 2 [K11143]
- DNAI3 (127563037): dynein axonemal intermediate chain 3 [K24722]
- DNAI4 (127563187): dynein axonemal intermediate chain 4 isoform X1 [K24723]
- DNALI1 (127555436): axonemal dynein light intermediate polypeptide 1 [K10410]
- DNAL1 (127549519): dynein axonemal light chain 1 isoform X1 [K10411]
- DNAL4 (127538298): dynein axonemal light chain 4 [K10412]
- DCTN1 (127541110): dynactin subunit 1 isoform X1 [K04648]
- DCTN2 (127538073): dynactin subunit 2 [K10424]
- DCTN3 (127540883): dynactin subunit 3 isoform X1 [K10425]
- DCTN4 (127550090): dynactin subunit 4 isoform X1 [K10426]
- DCTN5 (127540118): dynactin subunit 5 isoform X1 [K10427]
- DCTN6 (127540009): dynactin subunit 6 [K10428]
- ACTR1B (127548818): beta-centractin [K16575]
- ACTR1A (127551525): alpha-centractin [K16575]
- ACTR10 (127549569): actin-related protein 10 [K16576]
- CAPZA1 (127559319): F-actin-capping protein subunit alpha-1 [K10364]
- CAPZA2 (127539425): F-actin-capping protein subunit alpha-2 [K10364]
- CAPZA3 (127539482): F-actin-capping protein subunit alpha-3 [K10364]
- CAPZB (127555778): F-actin-capping protein subunit beta isoform X1 [K10365]
- BICDL2 (127542509): BICD family-like cargo adapter 2 [K16756]
- BICDL1 (127545543): BICD family-like cargo adapter 1 isoform X1 [K16756]
- HOOK3 (127546488): protein Hook homolog 3 [K16536]
- TUBA1C (127564084): tubulin alpha-1C chain [K07374]
- 127564152: tubulin alpha-8 chain [K07374]
- 127562711: tubulin alpha-8 chain [K07374]
- 127538419: tubulin alpha-8 chain-like [K07374]
- 127538906: tubulin alpha-1A chain [K07374]
- 127538907: tubulin alpha-1B chain isoform X1 [K07374]
- 127545775: tubulin alpha-3 chain [K07374]
- 127545800: tubulin alpha-3 chain [K07374]
- 127553080: tubulin alpha-1D chain isoform X1 [K07374]
- TUBA4A (127553081): tubulin alpha-4A chain [K07374]
- TUBB1 (127548969): tubulin beta-1 chain [K07375]
- TUBB4B (127549090): tubulin beta-4B chain [K07375]
- TUBB6 (127544037): tubulin beta-6 chain [K07375]
- 127544229: tubulin beta-2A chain [K07375]
- 127544230: tubulin beta-2B chain [K07375]
- TUBB4A (127544867): tubulin beta-4A chain [K07375]
- TUBB3 (127547758): tubulin beta-3 chain [K07375]
- TUBB (127561045): tubulin beta chain isoform X1 [K07375]
- 127560110: tubulin gamma-1 chain [K10389]
- 127560111: tubulin gamma-1 chain-like [K10389]
- TUBD1 (127559955): tubulin delta chain isoform X1 [K10390]
- TUBE1 (127562104): tubulin epsilon chain isoform X1 [K10391]
- KIF5B (127563991): kinesin-1 heavy chain [K10396; EC 5.6.1.3]
- KIF5A (127538343): kinesin heavy chain isoform X1 [K10396; EC 5.6.1.3]
- KIF5C (127554389): kinesin heavy chain [K10396; EC 5.6.1.3]
- KLC1 (127549873): kinesin light chain 1 isoform X1 [K10407]
- KLC3 (127556322): kinesin light chain 3 isoform X1 [K10407]
- KLC2 (127539708): kinesin light chain 2 [K10407]
- KLC4 (127561764): kinesin light chain 4 [K10407]
- KIF3A (127549850): kinesin-like protein KIF3A isoform X1 [K10394]
- KIF3B (127550436): kinesin-like protein KIF3B [K20196]
- KIFAP3 (127562920): kinesin-associated protein 3 isoform X1 [K25388]
- KIF3C (127548771): kinesin-like protein KIF3C isoform X1 [K20197]
- KIF17 (127555756): kinesin-like protein KIF17 isoform X1 [K20198]
- KIF1B (127555889): kinesin-like protein KIF1B isoform X1 [K10392]
- KIF1A (127558367): kinesin-like protein KIF1A isoform X1 [K10392]
- KIF1C (127560947): kinesin-like protein KIF1C isoform X1 [K10392]
- KIF13A (127544136): kinesin-like protein KIF13A isoform X1 [K17914]
- KIF13B (127548351): kinesin-like protein KIF13B [K17914]
- KIF14 (127562748): kinesin-like protein KIF14 [K17915]
- KIF16B (127548469): kinesin-like protein KIF16B isoform X1 [K17916]
- 127549284: stAR-related lipid transfer protein 9-like [K16491]
- KIF4A (127543235): chromosome-associated kinesin KIF4A [K10395]
- KIF7 (127551390): kinesin-like protein KIF7 [K18806]
- KIF21A (127563979): kinesin-like protein KIF21A isoform X1 [K24185]
- KIF21B (127562743): kinesin-like protein KIF21B isoform X1 [K24185]
- KIF27 (127541154): kinesin-like protein KIF27 isoform X1 [K24186]
- KIF11 (127551695): kinesin-like protein KIF11 [K10398]
- KIF20A (127549952): kinesin-like protein KIF20A [K10402]
- KIF20B (127551681): kinesin-like protein KIF20B [K10402]
- KIF23 (127551215): kinesin-like protein KIF23 isoform X1 [K17387]
- CENPE (127541451): centromere-associated protein E [K11498]
- KIF18A (127539917): kinesin-like protein KIF18A [K10401]
- KIF18B (127560360): kinesin-like protein KIF18B [K26156]
- 127563887: kinesin-like protein KIF19 [K26157]
- KIF19 (127560504): kinesin-like protein KIF19 isoform X1 [K26157]
- KIF6 (127561702): kinesin-like protein KIF6 isoform X1 [K10397]
- KIF22 (127556253): kinesin-like protein KIF22 [K10403]
- KIF26A (127549867): kinesin-like protein KIF26A [K10404]
- KIF26B (127561276): kinesin-like protein KIF26B [K10404]
- KIF12 (127550793): LOW QUALITY PROTEIN: kinesin-like protein KIF12 [K10399]
- KIF15 (127538199): kinesin-like protein KIF15 [K10400]
- KIF2C (127563413): kinesin-like protein KIF2C isoform X1 [K10393]
- KIF2A (127557818): kinesin-like protein KIF2A isoform X1 [K10393]
- KIF2B (127560033): kinesin-like protein KIF2B [K10393]
- KIF24 (127540903): kinesin-like protein KIF24 [K10393]
- KIFC1 (127561134): kinesin-like protein KIFC1 isoform X1 [K10405; EC 5.6.1.4]
- 127542506: kinesin-like protein KIFC3 [K10406]
- KIFC2 (127544586): kinesin-like protein KIFC2 [K10406]
- KIFC3 (127547627): kinesin-like protein KIFC3 isoform X1 [K10406]
- KIF25 (127562423): kinesin-like protein KIF25 [K18627]
- MYO1A (127564597): unconventional myosin-Ia [K10356]
- MYO1E (127551199): unconventional myosin-Ie [K10356]
- MYO1C (127558844): unconventional myosin-Ic isoform X1 [K10356]
- MYO1D (127558972): unconventional myosin-Id isoform X1 [K10356]
- MYO1F (127545309): unconventional myosin-If isoform X1 [K10356]
- MYO1H (127545597): unconventional myosin-Ih [K10356]
- MYO1B (127554457): unconventional myosin-Ib isoform X1 [K10356]
- MYO3A (127564698): myosin-IIIa [K08834; EC 2.7.11.1]
- MYO3B (127557297): myosin-IIIb [K08834; EC 2.7.11.1]
- MYO5B (127543500): unconventional myosin-Vb [K10357]
- MYO5C (127551164): unconventional myosin-Vc [K10357]
- MYO5A (127551165): unconventional myosin-Va [K10357]
- MYO6 (127561921): unconventional myosin-VI isoform X1 [K10358]
- MYO7A (127555042): unconventional myosin-VIIa [K10359]
- MYO7B (127557218): LOW QUALITY PROTEIN: unconventional myosin-VIIb [K21868]
- MYO9B (127545066): unconventional myosin-IXb [K10360]
- MYO9A (127551832): unconventional myosin-IXa [K10360]
- MYO10 (127543648): unconventional myosin-X [K12559]
- MYO15A (127562248): unconventional myosin-XV [K10361]
- MYO15B (127560465): myosin XVB isoform X1 [K10361]
- MYO16 (127553458): unconventional myosin-XVI [K17481]
- MYO18A (127558896): unconventional myosin-XVIIIa isoform X1 [K10362]
- MYO18B (127545617): LOW QUALITY PROTEIN: unconventional myosin-XVIIIb [K10362]
- MYO19 (127559937): unconventional myosin-XIX [K25838]
- MYH7B (127550350): myosin-7B [K24220]
- MYH15 (127554033): myosin-15 [K24220]
- 127560724: myosin-13 [K24220]
- 127560727: myosin-2 isoform X1 [K24220]
- 127560729: myosin-4 [K24220]
- 127560730: myosin-1 [K24220]
- 127560742: myosin-8 [K24220]
- MYH6 (127551058): myosin-6 [K17751]
- 127551059: myosin-7 isoform X1 [K17751]
- MYH14 (127556861): myosin-14 isoform X1 [K10352]
- MYH9 (127538122): myosin-9 isoform X1 [K10352]
- MYH11 (127538890): myosin-11 isoform X1 [K10352]
- MYH10 (127560828): myosin-10 isoform X1 [K10352]
- MYL1 (127553153): myosin light chain 1/3, skeletal muscle isoform isoform X1 [K05738]
- MYL4 (127560388): myosin light chain 4 [K12750]
- MYL6B (127538333): myosin light chain 6B [K12751]
- MYL6 (127538334): myosin light polypeptide 6 isoform X1 [K12751]
- MYL2 (127545470): myosin regulatory light chain 2, ventricular/cardiac muscle isoform [K10351]
- MYL5 (127539969): myosin light chain 5 [K12753]
- MYL7 (127548835): myosin regulatory light chain 2, atrial isoform [K12754]
- MYL9 (127550375): myosin regulatory light polypeptide 9 [K12755]
- MYL10 (127558634): myosin regulatory light chain 10 isoform X1 [K12756]
- 127543987: myosin regulatory light polypeptide 9 isoform X1 [K12757]
- 127543988: myosin regulatory light chain 12B [K12757]
- MYL11 (127563143): myosin regulatory light chain 11 [K12758]
- 127541974: actin, alpha skeletal muscle-like [K10354]
- ACTA1 (127559671): actin, alpha skeletal muscle [K10354]
- ACTA2 (127552170): actin, aortic smooth muscle [K12313]
- ACTC1 (127549197): actin, alpha cardiac muscle 1 [K12314]
- ACTG2 (127547322): actin, gamma-enteric smooth muscle [K12315]
- ACTB (127563434): actin, cytoplasmic 1 isoform X1 [K05692]
- 127542395: actin, cytoplasmic 1-like [K05692]
- 127551984: actin, cytoplasmic type 5 [K05692]
- ACTG1 (127560651): actin, cytoplasmic 2 [K05692]
- 127547611: actin, cytoskeletal 4-like [K05692]
- 127540814: actin-3 isoform X1 [K05692]
- TNNC1 (127553960): troponin C, slow skeletal and cardiac muscles isoform X1 [K05865]
- TNNI1 (127562737): troponin I, slow skeletal muscle [K10371]
- TNNT1 (127556697): troponin T, slow skeletal muscle isoform X1 [K10372]
- TNNC2 (127550761): troponin C, skeletal muscle [K12042]
- TNNI2 (127541949): troponin I, fast skeletal muscle [K12043]
- TNNT3 (127541935): troponin T, fast skeletal muscle isoform X1 [K12046]
- TNNI3 (127556700): troponin I, cardiac muscle [K12044]
- TNNT2 (127561587): troponin T, cardiac muscle [K12045]
- TPM1 (127551296): tropomyosin alpha-1 chain isoform X1 [K10373]
- TPM2 (127540450): tropomyosin beta chain isoform X1 [K10374]
- TPM3 (127559867): tropomyosin alpha-3 chain isoform X1 [K09290]
- TPM4 (127545042): tropomyosin alpha-4 chain isoform X1 [K10375]
